Pathway: Peptidoglycan biosynthesis - Cereibacter azotoformans
KEGG pathway cazt00550
Organism: Cereibacter azotoformans (Prokaryotes > Bacteria > Alphaproteobacteria > Cereibacter)
Derived from the reference map by orthology, which does not show that the pathway is active here.
Class: Metabolism > Glycan biosynthesis and metabolism

Reactions:
* UDP-N-acetyl-alpha-D-glucosamine => UDP-N-acetyl-3-(1-carboxyvinyl)-D-glucosamine. Phosphoenolpyruvate + UDP-N-acetyl-alpha-D-glucosamine <=> UDP-N-acetyl-3-(1-carboxyvinyl)-D-glucosamine + Orthophosphate (R00660, EC 2.5.1.7). Catalysed by UDP-N-acetylglucosamine 1-carboxyvinyltransferase: murA (LV780_02665).
* UDP-N-acetyl-3-(1-carboxyvinyl)-D-glucosamine => UDP-N-acetylmuramate. UDP-N-acetylmuramate + NAD+ <=> UDP-N-acetyl-3-(1-carboxyvinyl)-D-glucosamine + NADH + H+ (R03191, EC 1.3.1.98). Catalysed by UDP-N-acetylmuramate dehydrogenase: murB (LV780_03205).
* UDP-N-acetylmuramate => UDP-N-acetylmuramoyl-L-alanine. ATP + UDP-N-acetylmuramate + L-Alanine <=> ADP + Orthophosphate + UDP-N-acetylmuramoyl-L-alanine (R03193, EC 6.3.2.8). Catalysed by UDP-N-acetylmuramate--alanine ligase: murC (LV780_03195).
* UDP-N-acetylmuramoyl-L-alanine => UDP-N-acetylmuramoyl-L-alanyl-D-glutamate. ATP + UDP-N-acetylmuramoyl-L-alanine + D-Glutamate <=> ADP + Orthophosphate + UDP-N-acetylmuramoyl-L-alanyl-D-glutamate (R02783, EC 6.3.2.9). Catalysed by UDP-N-acetylmuramoylalanine--D-glutamate ligase: murD (LV780_03175).
* UDP-N-acetylmuramoyl-L-alanyl-gamma-D-glutamyl-L-lysine + D-Alanyl-D-alanine => UDPMurNAc(oyl-L-Ala-D-gamma-Glu-L-Lys-D-Ala-D-Ala). ATP + UDP-N-acetylmuramoyl-L-alanyl-gamma-D-glutamyl-L-lysine + D-Alanyl-D-alanine <=> ADP + Orthophosphate + UDPMurNAc(oyl-L-Ala-D-gamma-Glu-L-Lys-D-Ala-D-Ala) (R04573, EC 6.3.2.10). Catalysed by UDP-N-acetylmuramoyl-tripeptide--D-alanyl-D-alanine ligase: murF (LV780_03160).
* UDPMurNAc(oyl-L-Ala-D-gamma-Glu-L-Lys-D-Ala-D-Ala) + di-trans,poly-cis-Undecaprenyl phosphate => MurAc(oyl-L-Ala-D-gamma-Glu-L-Lys-D-Ala-D-Ala)-diphospho-undecaprenol. UDPMurNAc(oyl-L-Ala-D-gamma-Glu-L-Lys-D-Ala-D-Ala) + di-trans,poly-cis-Undecaprenyl phosphate <=> UMP + MurAc(oyl-L-Ala-D-gamma-Glu-L-Lys-D-Ala-D-Ala)-diphospho-undecaprenol (R05629, EC 2.7.8.13). Catalysed by phospho-N-acetylmuramoyl-pentapeptide-transferase: mraY (LV780_03165).
* MurAc(oyl-L-Ala-D-gamma-Glu-L-Lys-D-Ala-D-Ala)-diphospho-undecaprenol => Undecaprenyl-diphospho-N-acetylmuramoyl-(N-acetylglucosamine)-L-alanyl-gamma-D-glutamyl-L-lysyl-D-alanyl-D-alanine. MurAc(oyl-L-Ala-D-gamma-Glu-L-Lys-D-Ala-D-Ala)-diphospho-undecaprenol + UDP-N-acetyl-alpha-D-glucosamine <=> Undecaprenyl-diphospho-N-acetylmuramoyl-(N-acetylglucosamine)-L-alanyl-gamma-D-glutamyl-L-lysyl-D-alanyl-D-alanine + UDP (R05662, EC 2.4.1.227). Catalysed by UDP-N-acetylglucosamine--N-acetylmuramyl-(pentapeptide) pyrophosphoryl-undecaprenol N-acetylglucosamine transferase: LV780_03190.
* UDP-N-acetylmuramoyl-L-alanyl-D-glutamate => UDP-N-acetylmuramoyl-L-alanyl-gamma-D-glutamyl-meso-2,6-diaminopimelate. ATP + UDP-N-acetylmuramoyl-L-alanyl-D-glutamate + meso-2,6-Diaminoheptanedioate <=> ADP + Orthophosphate + UDP-N-acetylmuramoyl-L-alanyl-gamma-D-glutamyl-meso-2,6-diaminopimelate (R02788, EC 6.3.2.13). Catalysed by UDP-N-acetylmuramoyl-L-alanyl-D-glutamate--2,6-diaminopimelate ligase: LV780_03155.
* UDP-N-acetylmuramoyl-L-alanyl-gamma-D-glutamyl-meso-2,6-diaminopimelate + D-Alanyl-D-alanine => UDP-N-acetylmuramoyl-L-alanyl-D-glutamyl-6-carboxy-L-lysyl-D-alanyl-D-alanine. ATP + UDP-N-acetylmuramoyl-L-alanyl-gamma-D-glutamyl-meso-2,6-diaminopimelate + D-Alanyl-D-alanine <=> ADP + Orthophosphate + UDP-N-acetylmuramoyl-L-alanyl-D-glutamyl-6-carboxy-L-lysyl-D-alanyl-D-alanine (R04617, EC 6.3.2.10). Catalysed by UDP-N-acetylmuramoyl-tripeptide--D-alanyl-D-alanine ligase: murF.
* UDP-N-acetylmuramoyl-L-alanyl-D-glutamyl-6-carboxy-L-lysyl-D-alanyl-D-alanine + di-trans,poly-cis-Undecaprenyl phosphate => Undecaprenyl-diphospho-N-acetylmuramoyl-L-alanyl-D-glutamyl-meso-2,6-diaminopimeloyl-D-alanyl-D-alanine. UDP-N-acetylmuramoyl-L-alanyl-D-glutamyl-6-carboxy-L-lysyl-D-alanyl-D-alanine + di-trans,poly-cis-Undecaprenyl phosphate <=> UMP + Undecaprenyl-diphospho-N-acetylmuramoyl-L-alanyl-D-glutamyl-meso-2,6-diaminopimeloyl-D-alanyl-D-alanine (R05630, EC 2.7.8.13). Catalysed by phospho-N-acetylmuramoyl-pentapeptide-transferase: mraY.
* Undecaprenyl-diphospho-N-acetylmuramoyl-L-alanyl-D-glutamyl-meso-2,6-diaminopimeloyl-D-alanyl-D-alanine => Undecaprenyl-diphospho-N-acetylmuramoyl-(N-acetylglucosamine)-L-alanyl-D-glutamyl-meso-2,6-diaminopimeloyl-D-alanyl-D-alanine. Undecaprenyl-diphospho-N-acetylmuramoyl-L-alanyl-D-glutamyl-meso-2,6-diaminopimeloyl-D-alanyl-D-alanine + UDP-N-acetyl-alpha-D-glucosamine <=> Undecaprenyl-diphospho-N-acetylmuramoyl-(N-acetylglucosamine)-L-alanyl-D-glutamyl-meso-2,6-diaminopimeloyl-D-alanyl-D-alanine + UDP (R05032, EC 2.4.1.227). Catalysed by UDP-N-acetylglucosamine--N-acetylmuramyl-(pentapeptide) pyrophosphoryl-undecaprenol N-acetylglucosamine transferase: LV780_03190.
* UDP-N-acetyl-3-(1-carboxyvinyl)-D-glucosamine => UDP-N-acetylmuramate. UDP-N-acetylmuramate + NADP+ <=> UDP-N-acetyl-3-(1-carboxyvinyl)-D-glucosamine + NADPH + H+ (R03192, EC 1.3.1.98). Catalysed by UDP-N-acetylmuramate dehydrogenase: murB.
* D-Alanine <=> D-Alanyl-D-alanine. ATP + 2 D-Alanine <=> ADP + Orthophosphate + D-Alanyl-D-alanine (R01150, EC 6.3.2.4). Catalysed by D-alanine-D-alanine ligase: LV780_03210.
* trans,trans-Farnesyl diphosphate => di-trans,poly-cis-Undecaprenyl diphosphate. trans,trans-Farnesyl diphosphate + 8 Isopentenyl diphosphate <=> di-trans,poly-cis-Undecaprenyl diphosphate + 8 Diphosphate (R06447, EC 2.5.1.31). Catalysed by undecaprenyl diphosphate synthase: uppS (LV780_09660).
* di-trans,poly-cis-Undecaprenyl diphosphate => di-trans,poly-cis-Undecaprenyl phosphate. di-trans,poly-cis-Undecaprenyl diphosphate + H2O <=> di-trans,poly-cis-Undecaprenyl phosphate + Orthophosphate (R05627, EC 3.6.1.27). Catalysed by undecaprenyl-diphosphatase: LV780_14145; undecaprenyl-diphosphatase: LV780_03415, LV780_07745.

Other genes on the map:
* mtgA (LV780_14120): monofunctional biosynthetic peptidoglycan transglycosylase [K03814; EC 2.4.99.28]
* LV780_08165: PBP1A family penicillin-binding protein [K05366; EC 2.4.99.28, 3.4.16.4]
* pbpC (LV780_00060): penicillin-binding protein 1C [K05367; EC 2.4.99.28]
* mrdA (LV780_07270): penicillin-binding protein 2 [K05515; EC 3.4.16.4]
* LV780_03150: penicillin-binding protein 2 [K03587; EC 3.4.16.4]
* LV780_05825: D-alanyl-D-alanine carboxypeptidase [K07258; EC 3.4.16.4]
* dacB (LV780_02120): D-alanyl-D-alanine carboxypeptidase/D-alanyl-D-alanine-endopeptidase [K07259; EC 3.4.16.4, 3.4.21.-]
